A KEGG organism pathway
Organism: Paramagnetospirillum magneticum (Prokaryotes > Bacteria > Alphaproteobacteria > Paramagnetospirillum)
The steps and any description are KEGG's general ones. This genome's genes are matched to them by orthology.

Reactions
* UDP-glucose <=> UDP-glucuronate. UDP-glucose + H2O + 2 NAD+ <=> UDP-glucuronate + 2 NADH + 2 H+ (R00286, EC 1.1.1.22). Catalysed by UDPglucose 6-dehydrogenase: amb0576.
* D-Glucose 1-phosphate => UDP-glucose. UTP + D-Glucose 1-phosphate <=> Diphosphate + UDP-glucose (R00289, EC 2.7.7.9). Catalysed by UTP--glucose-1-phosphate uridylyltransferase: amb0577, amb4451.
* D-Ribulose 5-phosphate <=> D-Xylulose 5-phosphate (R01529, EC 5.1.3.1). Catalysed by ribulose-phosphate 3-epimerase: amb1379.

Compounds on the reference map, across all species
Pyruvate; 2-Oxoglutarate; UDP-glucose; D-Glucose 1-phosphate; Glycerone phosphate; Glycerol; UDP-glucuronate; D-Xylose; D-Glucuronate; D-Ribulose 5-phosphate; 2-Dehydro-3-deoxy-D-gluconate; D-Arabinose; D-Xylulose 5-phosphate; L-Arabinose; Glycolaldehyde; D-Ribulose; D-Xylulose; L-Xylulose; D-Galacturonate; Xylitol; 2,5-Dioxopentanoate; Pectate; Ribitol; D-Lyxose; D-Xylonate; L-Ribulose; D-Mannonate; L-Arabitol; D-Tagaturonate; 3-Dehydro-L-gulonate; Pectin; CDP-ribitol; L-Gulonate; D-Altronate; D-Fructuronate; D-Ribitol 5-phosphate; L-Ribulose 5-phosphate; L-Lyxose; D-Arabitol; D-Xylonolactone; Digalacturonate; L-Glyceraldehyde; D-Xylono-1,4-lactone; beta-D-Glucuronoside; L-Xylulose 5-phosphate; 2-Dehydro-3-deoxy-D-xylonate; 5-Dehydro-4-deoxy-D-glucuronate; (4S)-4,6-Dihydroxy-2,5-dioxohexanoate; (4R,5S)-4,5,6-Trihydroxy-2,3-dioxohexanoate; D-Glucuronate 1-phosphate; L-Xylonate; L-Lyxonate; 4-(4-Deoxy-alpha-D-gluc-4-enuronosyl)-D-galacturonate; L-Xylulose 1-phosphate; 3-Dehydro-L-gulonate 6-phosphate; L-Galactonate; 2-Dehydro-3-deoxy-L-galactonate; D-Ribulose 1-phosphate; 4-Deoxy-L-threo-hex-4-enopyranuronate

The pathway described above: Pentose and glucuronate interconversions - Paramagnetospirillum magneticum
KEGG pathway mag00040
Class: Metabolism > Carbohydrate metabolism

Related pathways
* Glycolysis / Gluconeogenesis; Citrate cycle (TCA cycle); Pentose phosphate pathway; Galactose metabolism; Ascorbate and aldarate metabolism; Starch and sucrose metabolism; Amino sugar and nucleotide sugar metabolism; Glycerolipid metabolism; Inositol phosphate metabolism; Riboflavin metabolism
